EMBL GEMs Thalassospira australica NP3b2: Nitrogen metabolism
Organism: Thalassospira australica NP3b2
10 reactions and 9 genes.
The model file names no subsystems; reactions are grouped by the subsystem or pathway that their identifiers have in BiGG, VMH, KEGG or MetaCyc, so a group may be only a fragment of its pathway.

reaction | equation | compartment | EC | gene rule | PMID
ALLTN: Allantoinase | Allantoin + H2O => Allantoate + H+ | cytosol | 3.5.2.5 | WP_033067334.1 or WP_033070533.1 | -
GLMS_syn: L-glutamate ferredoxin oxidoreductase | 2-Oxoglutarate + L-Glutamine + 2 H+ + 2 Reduced ferredoxin => 2 L-Glutamate + 2 Oxidized ferredoxin | cytosol | 1.4.7.1 | WP_033067893.1 | -
GLYCL_2: GLYCL 2 | CO2 + 5,10-Methylenetetrahydrofolate + NADH + Ammonium => Glycine + NAD+ + 5,6,7,8-Tetrahydrofolate | cytosol | 2.1.2.10 | WP_033067834.1 or WP_033069681.1 | -
H2CO3D: Carboxylic acid dissociation | CO2 + H2O <=> Carbonic acid | cytosol | - | WP_033070511.1 | -
NO3R2bpp: Nitrate reductase (Menaquinol-8) (periplasm) | Menaquinol 8 [cytosol] + Nitrate [periplasm] => Menaquinone 8 [cytosol] + H2O [periplasm] + Nitrite [periplasm] | several | 1.7.99.4 | - | -
NTRIR4pp: Nitrite Reductase (Menaquinole-8, periplasm) | 3 Menaquinol 8 [cytosol] + 2 H+ [periplasm] + Nitrite [periplasm] => 3 Menaquinone 8 [cytosol] + 2 H2O [periplasm] + Ammonium [periplasm] | several | - | - | -
NODOx: Nitric oxide dioxygenase | NADH + 2 Nitric oxide + 2 O2 => H+ + NAD+ + 2 Nitrate | cytosol | 1.14.12.17 | WP_033068892.1 | -
NAR_syn: Ferredoxin-nitrate reductase | 2 H+ + Nitrate + 2 Reduced ferredoxin => H2O + Nitrite + 2 Oxidized ferredoxin | cytosol | 1.7.7.2 | WP_033066942.1 | -
NODOy: Nitric oxide dioxygenase | NADPH + 2 Nitric oxide + 2 O2 => H+ + NADP+ + 2 Nitrate | cytosol | 1.14.12.17 | WP_033068892.1 | -
UGLYCH: Ureidoglycolate hydrolase | 2 H+ + H2O + (-)-Ureidoglycolate => CO2 + Glyoxylate + 2 Ammonium | cytosol | 3.5.3.19 | WP_033070530.1 | -